Organism: Daucus carota
Source: MapMan bin assignment (PLAZA 5.0)

Subunit alpha (4):
DCAR_013528, DCAR_016452, DCAR_020379, DCAR_020605

Subunit beta (4):
DCAR_001214, DCAR_015290, DCAR_015291, DCAR_019094

MapMan bin: Protein homeostasis > protein quality control > ribosome-associated chaperone activities > NAC chaperone heterodimer
Identifier: 19.1.2.1
Parent bin: Protein homeostasis > protein quality control > ribosome-associated chaperone activities
Child terms with annotated genes: Protein homeostasis > protein quality control > ribosome-associated chaperone activities > NAC chaperone heterodimer > subunit alpha (4); Protein homeostasis > protein quality control > ribosome-associated chaperone activities > NAC chaperone heterodimer > subunit beta (4)
